salidroside biosynthesis

Organism: Zea mays NC350
Source: MaizeGDB_E2P2_NC350 E2P2 pathway table (computationally predicted pathway/genome database)

Reaction steps:
1. L-tyrosine + H+ => tyramine + CO2 (EC 4.1.1.28, 4.1.1.25; TYROSINE-DECARBOXYLASE-RXN)
   enzyme: aromatic-L-amino-acid decarboxylase, encoded by Zm00036ab007020, Zm00036ab007030, Zm00036ab007050, Zm00036ab050240, Zm00036ab301570
2. tyramine + dioxygen + H2O => (4-hydroxyphenyl)acetaldehyde + ammonium + hydrogen peroxide (EC 1.4.3.4; RXN-5821)
   no enzyme is linked to this step in the database
3. H+ + (4-hydroxyphenyl)acetaldehyde + NADH => 4-tyrosol + NAD+ (EC 1.1.1.1; RXN3O-4113)
   enzyme: alcohol dehydrogenase, encoded by Zm00036ab007360, Zm00036ab007370, Zm00036ab027140, Zm00036ab027150, Zm00036ab058310, Zm00036ab173770, Zm00036ab191060, Zm00036ab265230
4. 4-tyrosol + UDP-α-D-glucose => salidroside + UDP + H+ (RXN-12370)
   no enzyme is linked to this step in the database

Genes (13): Zm00036ab007020, Zm00036ab007030, Zm00036ab007050, Zm00036ab050240, Zm00036ab301570, Zm00036ab007360, Zm00036ab007370, Zm00036ab027140, Zm00036ab027150, Zm00036ab058310, Zm00036ab173770, Zm00036ab191060, Zm00036ab265230

Identifier: PWY-6802
Pathway class: Secondary Metabolite Biosynthesis
Evidence in the reference record: computational

Summary (from the reference record of this pathway):
salidroside is an important pharmaceutical compound isolated from Rhodiola species. These species are mainly found in alpine regions of Asia and Scandinavia. salidroside is an adaptogen with medicinal properties such as anti-fatigue, anti-senescence and anti-radiation effects. Natural habitats are limiting for its continuous supply and the cultivation of this plant requires 4-5 years, therefore, alternate ways to produce salidroside have been explored using in vitro studies. salidroside is a phenylethanoid glycoside and is derived from phenylalanine or L-tyrosine. Over expression of PAL gene did not increase salidroside production as shown in this study [PMID 18426479]. salidroside production, using Rhodiola sachalinensis hairy roots induced by Agrobacterium rhizogenes gave promising yields. The optimal concentration of the precursors; tyrosol, phenylalanine and L-tyrosine along with elicitor concentration was established in this study [PMID 17329834]. salidroside is mainly found in the roots. The glycosylation of tyrosol is the final step of the biosynthesis of salidroside, the glycosyltransferases responsible for salidroside biosynthesis have been isolated [PMID 21497865] and [PMID 17333022]. The biosynthesis of tyrosol was worked out latter; its precursor was thought to be tyramine, which is synthesized from L-tyrosine. The isolation and over expression of a tyrosine decarboxylase resulted in the increase in tyrosol and salidroside production, indicating its role in the biosynthesis of salidroside [PMID 21538102]. Further, in this study [PMID 15227984] it has been shown that red light promotes salidroside production but decreases the plant biomass.
